IMP biosynthesis via de novo pathway in Microcystis panniformis FACHB-1757

Class: Purine metabolism. Proteins placed by automatic annotation (unreviewed entries).

Sub-pathway: IMP from 5-formamido-1-(5-phospho-D-ribosyl)imidazole-4-carboxamide
Step 1 of 1: IMP cyclohydrolase (EC 3.5.4.10); phosphoribosylaminoimidazolecarboxamide formyltransferase (EC 2.1.2.3). Genes: purH (VL20_2126, A0A0K1RZL2)
  IMP + H2O = 5-formamido-1-(5-phospho-D-ribosyl)imidazole-4-carboxamide [RHEA:18445]
  (6R)-10-formyltetrahydrofolate + 5-amino-1-(5-phospho-beta-D-ribosyl)imidazole-4-carboxamide = 5-formamido-1-(5-phospho-D-ribosyl)imidazole-4-carboxamide + (6S)-5,6,7,8-tetrahydrofolate [RHEA:22192]

Sub-pathway: N(1)-(5-phospho-D-ribosyl)glycinamide from 5-phospho-alpha-D-ribose 1-diphosphate
Step 2 of 2: phosphoribosylamine--glycine ligase (EC 6.3.4.13). Genes: purD (VL20_3888, A0A0K1S469)
  5-phospho-beta-D-ribosylamine + glycine + ATP = N(1)-(5-phospho-beta-D-ribosyl)glycinamide + ADP + phosphate + H(+) [RHEA:17453]

Sub-pathway: N(2)-formyl-N(1)-(5-phospho-D-ribosyl)glycinamide from N(1)-(5-phospho-D-ribosyl)glycinamide (10-formyl THF route)
Step 1 of 1: phosphoribosylglycinamide formyltransferase 1 (EC 2.1.2.2). Genes: purN (VL20_2152, A0A0K1RZY3)
  N(1)-(5-phospho-beta-D-ribosyl)glycinamide + (6R)-10-formyltetrahydrofolate = N(2)-formyl-N(1)-(5-phospho-beta-D-ribosyl)glycinamide + (6S)-5,6,7,8-tetrahydrofolate + H(+) [RHEA:15053]

Sub-pathway: 5-amino-1-(5-phospho-D-ribosyl)imidazole from N(2)-formyl-N(1)-(5-phospho-D-ribosyl)glycinamide
Step 1 of 2: phosphoribosylformylglycinamidine synthase (EC 6.3.5.3). Genes: purS (VL20_947, A0A0K1RWR8), purL (VL20_4682, A0A0K1S625)
  N(2)-formyl-N(1)-(5-phospho-beta-D-ribosyl)glycinamide + L-glutamine + ATP + H2O = 2-formamido-N(1)-(5-O-phospho-beta-D-ribosyl)acetamidine + L-glutamate + ADP + phosphate + H(+) [RHEA:17129]
Step 1 of 2: phosphoribosylformylglycinamidine synthase (EC 6.3.5.3); glutaminase (EC 3.5.1.2). Genes: purQ (VL20_946, A0A0K1RWG3)
  N(2)-formyl-N(1)-(5-phospho-beta-D-ribosyl)glycinamide + L-glutamine + ATP + H2O = 2-formamido-N(1)-(5-O-phospho-beta-D-ribosyl)acetamidine + L-glutamate + ADP + phosphate + H(+) [RHEA:17129]
  L-glutamine + H2O = L-glutamate + NH4(+) [RHEA:15889]
Step 2 of 2: phosphoribosylformylglycinamidine cyclo-ligase (EC 6.3.3.1). Genes: purM (VL20_2545, A0A0K1S0V2)
  2-formamido-N(1)-(5-O-phospho-beta-D-ribosyl)acetamidine + ATP = 5-amino-1-(5-phospho-beta-D-ribosyl)imidazole + ADP + phosphate + H(+) [RHEA:23032]

Sub-pathway: 5-amino-1-(5-phospho-D-ribosyl)imidazole-4-carboxylate from 5-amino-1-(5-phospho-D-ribosyl)imidazole (N5-CAIR route)
Step 1 of 2: 5-(carboxyamino)imidazole ribonucleotide synthase (EC 6.3.4.18). Genes: purK (VL20_6314, A0A0K1SAI1)
  5-amino-1-(5-phospho-beta-D-ribosyl)imidazole + hydrogencarbonate + ATP = 5-carboxyamino-1-(5-phospho-D-ribosyl)imidazole + ADP + phosphate + 2 H(+) [RHEA:19317]
Step 2 of 2: 5-(carboxyamino)imidazole ribonucleotide mutase (EC 5.4.99.18). Genes: purE (VL20_2038, A0A0K1RZ53)
  5-carboxyamino-1-(5-phospho-D-ribosyl)imidazole + H(+) = 5-amino-1-(5-phospho-D-ribosyl)imidazole-4-carboxylate [RHEA:13193]

Sub-pathway: 5-amino-1-(5-phospho-D-ribosyl)imidazole-4-carboxamide from 5-amino-1-(5-phospho-D-ribosyl)imidazole-4-carboxylate
Step 1 of 2: phosphoribosylaminoimidazolesuccinocarboxamide synthase (EC 6.3.2.6). Genes: purC (VL20_4199, A0A0K1S571)
  5-amino-1-(5-phospho-D-ribosyl)imidazole-4-carboxylate + L-aspartate + ATP = (2S)-2-[5-amino-1-(5-phospho-beta-D-ribosyl)imidazole-4-carboxamido]succinate + ADP + phosphate + 2 H(+) [RHEA:22628]
Step 2 of 2: adenylosuccinate lyase (EC 4.3.2.2). Genes: VL20_5312 (A0A0K1S7Y3)
  (2S)-2-[5-amino-1-(5-phospho-beta-D-ribosyl)imidazole-4-carboxamido]succinate = 5-amino-1-(5-phospho-beta-D-ribosyl)imidazole-4-carboxamide + fumarate [RHEA:23920]
  N(6)-(1,2-dicarboxyethyl)-AMP = fumarate + AMP [RHEA:16853]

Sub-pathway: formate from 10-formyl-5,6,7,8-tetrahydrofolate
Step 1 of 1: formyltetrahydrofolate deformylase (EC 3.5.1.10). Genes: purU (VL20_1529, A0A0K1RXS3)
  (6R)-10-formyltetrahydrofolate + H2O = (6S)-5,6,7,8-tetrahydrofolate + formate + H(+) [RHEA:19833]
